Transport of Mature Transcript to Cytoplasm

Organism: Canis familiaris
Source: Reactome R-CFA-72202; GO: mRNA export from nucleus (GO:0006406)

Inferred computationally, by protein orthology, from the curated human pathway; names of forms and residue numbers follow that pathway's proteins.

Part of: Processing of Capped Intron-Containing Pre-mRNA
Sub-pathways:
- Transport of Mature mRNAs Derived from Intronless Transcripts
- Transport of Mature mRNA derived from an Intron-Containing Transcript

Members (sub-pathways included) (52): A0A8I3N669, A0A8I3PC57, A0A8I3S5C9, AAAS, ALYREF, CASC3, CPSF1, CPSF2, CPSF3, CPSF4, EIF4A3, EIF4E, FIP1L1, GLE1, LOC119866572, LOC492024, MAGOHB, NCBP1, NDC1, NUP107, NUP133, NUP153, NUP155, NUP160, NUP188, NUP205, NUP210, NUP214, NUP35, NUP37, NUP42, NUP43, NUP50, NUP54, NUP58, NUP62, NUP85, NUP88, NUP93, NUP98, NXF1, POLDIP3, POM121C, RANBP2, RBM8A, RNPS1, SEC13, SLBP, SRRM1, SYMPK, TPR, WDR33